One subsystem of Gut microbiome atlas model msp_2211, a genome-scale metabolic model of unclassified Ruminococcus (metagenomic species pangenome msp_2211): 8 reactions.
The model file names no subsystems; reactions are grouped by the subsystem or pathway that their identifiers have in BiGG, VMH, KEGG or MetaCyc, so a group may be only a fragment of its pathway.

- H2O + Glyceride → Carboxylic acid + H+ + Glycerol in the cytosol. Glycerol-ester acylhydrolase (EC 3.1.1.23, 3.1.1.79), no gene assigned.
- ATP + Glycerol → ADP + Glycerol-3-phosphate in the cytosol. ATP:glycerol 3-phosphotransferase (EC 2.7.1.30), no gene assigned.
- Glycerol-3-phosphate + Acyl-CoA → CoA + 1-Acyl-sn-glycerol 3-phosphate in the cytosol. acyl-CoA:sn-glycerol-3-phosphate 1-O-acyltransferase (EC 2.3.1.15), no gene assigned.
- 1-Acyl-sn-glycerol 3-phosphate + Acyl-CoA → CoA + 1,2-diacyl-sn-glycerol 3-phosphate in the cytosol. 1-acylglycerol-3-phosphate O-acyltransferase (EC 2.3.1.51), no gene assigned.
- Phosphatidylglycerol + Diglucosyl-diacylglycerol ⇌ 1,2-Diacyl-sn-glycerol + Glycerophosphoglycoglycerolipid in the cytosol. Phosphatidylglycerol:membrane-derived-oligosaccharide-D-glucose (EC 2.7.8.20), no gene assigned.
- ATP + 1,2-Diacyl-sn-glycerol → ADP + 1,2-diacyl-sn-glycerol 3-phosphate in the cytosol. ATP:1,2-diacylglycerol 3-phosphotransferase (EC 2.7.1.107), no gene assigned.
- UDP-6-sulfoquinovose + 1,2-Diacyl-sn-glycerol ⇌ UDP + SQDG in the cytosol. UDP-sulfoquinovose:diacylglycerol alpha-D-sulfoquinovosyltransferase (EC 2.4.1.-), no gene assigned.
- H2O + DGDG → Galactose + MGDG in the cytosol. Digalactosyl-diacylglycerol galactohydrolase (EC 3.2.1.22), no gene assigned.

Subsystem: Glycerolipid metabolism